GMP biosynthesis in Schaalia dentiphila ATCC 17982

Class: Purine metabolism. Proteins placed by automatic annotation (unreviewed entries).

Sub-pathway: GMP from XMP (L-Gln route)
Step 1 of 1: GMP synthase (glutamine-hydrolyzing) (EC 6.3.5.2). Genes: guaA (ACTODO_02187, A7BET4)
  XMP + L-glutamine + ATP + H2O = GMP + L-glutamate + AMP + diphosphate + 2 H(+) [RHEA:11680]
